Organism: Zoysia japonica ssp. nagirizaki
Source: MapMan bin assignment (PLAZA 5.0)

Genes assigned to this bin (1):
- Zjn_sc00034.1.g03720.1.sm.mkhc

MapMan bin: RNA processing > RNA 3'-end processing > snRNA maturation > DSP snRNA processing complex > component DSP4
Identifier: 16.3.2.1.4
Parent bin: RNA processing > RNA 3'-end processing > snRNA maturation > DSP snRNA processing complex
